A KEGG organism pathway
Organism: Desulfotalea psychrophila (Prokaryotes > Bacteria > Thermodesulfobacteriota > Desulfotalea)
The steps and any description are KEGG's general ones. This genome's genes are matched to them by orthology.

## Reaction sequence 1
1) Phosphatidate => CDP-diacylglycerol. CTP + Phosphatidate <=> Diphosphate + CDP-diacylglycerol (R01799, EC 2.7.7.41). Catalysed by phosphatidate cytidylyltransferase: DP1159.
2) CDP-diacylglycerol => Phosphatidylserine. CDP-diacylglycerol + L-Serine <=> CMP + Phosphatidylserine (R01800, EC 2.7.8.8). Catalysed by CDP-diacylglycerol---serine O-phosphatidyltransferase: DP2772.
3) Phosphatidylserine => Phosphatidylethanolamine. Phosphatidylserine <=> Phosphatidylethanolamine + CO2 (R02055, EC 4.1.1.65). Catalysed by phosphatidylserine decarboxylase: DP0234, DP2771.

## Further reactions
1,2-Diacyl-sn-glycerol => Phosphatidate. ATP + 1,2-Diacyl-sn-glycerol <=> ADP + Phosphatidate (R02240, EC 2.7.1.107). Catalysed by diacylglycerol kinase (ATP): DP1070.
sn-Glycero-3-phosphocholine => sn-Glycerol 3-phosphate + Choline. sn-Glycero-3-phosphocholine + H2O <=> Choline + sn-Glycerol 3-phosphate (R01030, EC 3.1.4.46). Catalysed by glycerophosphoryl diester phosphodiesterase: DP0285, DP0335.
sn-Glycerol 3-phosphate <=> Glycerone phosphate. sn-Glycerol 3-phosphate + NAD+ <=> Glycerone phosphate + NADH + H+ (R00842, EC 1.1.1.94). Catalysed by glycerol-3-phosphate dehydrogenase (NAD(P)+): DP0651.
1-Acyl-sn-glycerol 3-phosphate => Phosphatidate. Phosphatidate + CoA <=> 1-Acyl-sn-glycerol 3-phosphate + Acyl-CoA (R02241, EC 2.3.1.51). Catalysed by 1-acyl-sn-glycerol-3-phosphate acyltransferase: DP0336, DP1857.
sn-Glycerol 3-phosphate <=> Glycerone phosphate. sn-Glycerol 3-phosphate + NADP+ <=> Glycerone phosphate + NADPH + H+ (R00844, EC 1.1.1.94). Catalysed by glycerol-3-phosphate dehydrogenase (NAD(P)+): DP0651.
sn-Glycerol 3-phosphate => 1-Acyl-sn-glycerol 3-phosphate. Acyl phosphate + sn-Glycerol 3-phosphate <=> 1-Acyl-sn-glycerol 3-phosphate + Orthophosphate (R12241, EC 2.3.1.275). Catalysed by acyl phosphate:glycerol-3-phosphate acyltransferase: DP0538.
sn-Glycero-3-phosphoethanolamine => Ethanolamine + sn-Glycerol 3-phosphate. sn-Glycero-3-phosphoethanolamine + H2O <=> Ethanolamine + sn-Glycerol 3-phosphate (R01470, EC 3.1.4.46). Catalysed by glycerophosphoryl diester phosphodiesterase: DP0285, DP0335.
2-Acyl-sn-glycero-3-phosphoethanolamine => Phosphatidylethanolamine. Acyl-[acyl-carrier protein] + 2-Acyl-sn-glycero-3-phosphoethanolamine <=> Acyl-carrier protein + Phosphatidylethanolamine (R04864, EC 2.3.1.40). Catalysed by acyl-[acyl-carrier-protein]-phospholipid O-acyltransferase / long-chain-fatty-acid--[acyl-carrier-protein] ligase: DP0087.
CDP-diacylglycerol => Phosphatidylglycerophosphate. CDP-diacylglycerol + sn-Glycerol 3-phosphate <=> CMP + Phosphatidylglycerophosphate (R01801, EC 2.7.8.5). Catalysed by CDP-diacylglycerol---glycerol-3-phosphate 3-phosphatidyltransferase: DP0426.
Phosphatidylglycerophosphate => Phosphatidylglycerol. Phosphatidylglycerophosphate + H2O <=> Phosphatidylglycerol + Orthophosphate (R02029, EC 3.1.3.27). Catalysed by phosphatidylglycerophosphatase A: DP0749.
Phosphatidylglycerol => Cardiolipin. 2 Phosphatidylglycerol <=> Cardiolipin + Glycerol (R07390, EC 2.7.8.-). Catalysed by cardiolipin synthase A/B: DP2742.

The pathway described above: Glycerophospholipid metabolism - Desulfotalea psychrophila
KEGG pathway dps00564
Class: Metabolism > Lipid metabolism

## Modules complete in this genome
Phosphatidylethanolamine (PE) biosynthesis, PA => PS => PE (M00093)
